Lipopolysaccharide biosynthesis - Moraxella veridica
KEGG pathway mvf00540
Organism: Moraxella veridica (Prokaryotes > Bacteria > other Gammaproteobacteria > Moraxella)
Genes are placed on KEGG's reference pathway by orthology. The organism may not use every step.
Only part of this genome's gene assignments is listed here.
Class: Metabolism > Glycan biosynthesis and metabolism

[KDO2-lipid A biosynthesis, Raetz pathway, LpxL-LpxM type (module M00060, partly present)]
Step 1: UDP-N-acetyl-alpha-D-glucosamine => UDP-3-O-(3-hydroxytetradecanoyl)-N-acetylglucosamine. (3R)-3-Hydroxytetradecanoyl-[acyl-carrier protein] + UDP-N-acetyl-alpha-D-glucosamine <=> Acyl-carrier protein + UDP-3-O-(3-hydroxytetradecanoyl)-N-acetylglucosamine (R04567, EC 2.3.1.129). Catalysed by UDP-N-acetylglucosamine acyltransferase: lpxA (ACE1C5_02445).
Step 2: UDP-3-O-(3-hydroxytetradecanoyl)-N-acetylglucosamine => UDP-3-O-(3-hydroxytetradecanoyl)-D-glucosamine. UDP-3-O-(3-hydroxytetradecanoyl)-N-acetylglucosamine + H2O <=> UDP-3-O-(3-hydroxytetradecanoyl)-D-glucosamine + Acetate (R04587, EC 3.5.1.108). Catalysed by UDP-3-O-[3-hydroxymyristoyl] N-acetylglucosamine deacetylase: lpxC (ACE1C5_01795).
Step 3: UDP-3-O-(3-hydroxytetradecanoyl)-D-glucosamine => UDP-2,3-bis(3-hydroxytetradecanoyl)glucosamine. UDP-3-O-(3-hydroxytetradecanoyl)-D-glucosamine + (3R)-3-Hydroxytetradecanoyl-[acyl-carrier protein] <=> UDP-2,3-bis(3-hydroxytetradecanoyl)glucosamine + Acyl-carrier protein (R04550, EC 2.3.1.191). Catalysed by UDP-3-O-[3-hydroxymyristoyl] glucosamine N-acyltransferase: lpxD (ACE1C5_02435).
Step 4: UDP-2,3-bis(3-hydroxytetradecanoyl)glucosamine => Lipid X. UDP-2,3-bis(3-hydroxytetradecanoyl)glucosamine + H2O <=> UMP + Lipid X (R04549, EC 3.6.1.54). Catalysed by UDP-2,3-diacylglucosamine hydrolase: ACE1C5_02955.
Step 5: UDP-2,3-bis(3-hydroxytetradecanoyl)glucosamine + Lipid X => Lipid A disaccharide. UDP-2,3-bis(3-hydroxytetradecanoyl)glucosamine + Lipid X <=> UDP + Lipid A disaccharide (R04606, EC 2.4.1.182). Catalysed by lipid-A-disaccharide synthase: lpxB (ACE1C5_05725).
Step 6: Lipid A disaccharide => 2,3,2'3'-Tetrakis(3-hydroxytetradecanoyl)-D-glucosaminyl-1,6-beta-D-glucosamine 1,4'-bisphosphate. ATP + Lipid A disaccharide <=> ADP + 2,3,2'3'-Tetrakis(3-hydroxytetradecanoyl)-D-glucosaminyl-1,6-beta-D-glucosamine 1,4'-bisphosphate (R04657, EC 2.7.1.130). Catalysed by tetraacyldisaccharide 4'-kinase: lpxK (ACE1C5_04065).
Step 7: 2,3,2'3'-Tetrakis(3-hydroxytetradecanoyl)-D-glucosaminyl-1,6-beta-D-glucosamine 1,4'-bisphosphate => 3-Deoxy-D-manno-octulosonyl-lipid IV(A). Reaction R04658.
Step 8: 3-Deoxy-D-manno-octulosonyl-lipid IV(A) => KDO2-lipid IVA. Reaction R05074.
Step 9: KDO2-lipid IVA => Lauroyl-KDO2-lipid IV(A). Reaction R05146.
Step 10: Lauroyl-KDO2-lipid IV(A) => KDO2-lipid A. Reaction R05075.
